# Histidine metabolism - Luteibacter pinisoli
KEGG pathway lpy00340
Organism: Luteibacter pinisoli (Prokaryotes > Bacteria > other Gammaproteobacteria > Luteibacter)
Genes are placed on KEGG's reference pathway by orthology. The organism may not use every step.
Class: Metabolism > Amino acid metabolism

Histidine biosynthesis, PRPP => histidine (module M00026, complete in this genome)
Step 1: 5-Phospho-alpha-D-ribose 1-diphosphate <=> 1-(5-Phospho-D-ribosyl)-ATP. 1-(5-Phospho-D-ribosyl)-ATP + Diphosphate <=> ATP + 5-Phospho-alpha-D-ribose 1-diphosphate (R01071, EC 2.4.2.17). Catalysed by ATP phosphoribosyltransferase: FIV34_06880.
Step 2: 1-(5-Phospho-D-ribosyl)-ATP => Phosphoribosyl-AMP. 1-(5-Phospho-D-ribosyl)-ATP + H2O <=> Phosphoribosyl-AMP + Diphosphate (R04035, EC 3.6.1.31). Catalysed by phosphoribosyl-AMP cyclohydrolase / phosphoribosyl-ATP pyrophosphohydrolase: FIV34_06915.
Step 3: Phosphoribosyl-AMP => 5-(5-Phospho-D-ribosylaminoformimino)-1-(5-phosphoribosyl)-imidazole-4-carboxamide. Phosphoribosyl-AMP + H2O <=> 5-(5-Phospho-D-ribosylaminoformimino)-1-(5-phosphoribosyl)-imidazole-4-carboxamide (R04037, EC 3.5.4.19). Catalysed by phosphoribosyl-AMP cyclohydrolase / phosphoribosyl-ATP pyrophosphohydrolase: FIV34_06915.
Step 4: 5-(5-Phospho-D-ribosylaminoformimino)-1-(5-phosphoribosyl)-imidazole-4-carboxamide <=> N-(5'-Phospho-D-1'-ribulosylformimino)-5-amino-1-(5''-phospho-D-ribosyl)-4-imidazolecarboxamide (R04640, EC 5.3.1.16). Catalysed by phosphoribosylformimino-5-aminoimidazole carboxamide ribotide isomerase: hisA (FIV34_06905).
Step 5: N-(5'-Phospho-D-1'-ribulosylformimino)-5-amino-1-(5''-phospho-D-ribosyl)-4-imidazolecarboxamide => D-erythro-1-(Imidazol-4-yl)glycerol 3-phosphate. N-(5'-Phospho-D-1'-ribulosylformimino)-5-amino-1-(5''-phospho-D-ribosyl)-4-imidazolecarboxamide + L-Glutamine <=> D-erythro-1-(Imidazol-4-yl)glycerol 3-phosphate + 1-(5'-Phosphoribosyl)-5-amino-4-imidazolecarboxamide + L-Glutamate (R04558, EC 4.3.2.10). Catalysed by imidazole glycerol-phosphate synthase subunit HisF: hisF (FIV34_06910); imidazole glycerol-phosphate synthase subunit HisH: hisH (FIV34_06900).
Step 6: D-erythro-1-(Imidazol-4-yl)glycerol 3-phosphate => 3-(Imidazol-4-yl)-2-oxopropyl phosphate. D-erythro-1-(Imidazol-4-yl)glycerol 3-phosphate <=> 3-(Imidazol-4-yl)-2-oxopropyl phosphate + H2O (R03457, EC 4.2.1.19). Catalysed by imidazoleglycerol-phosphate dehydratase / histidinol-phosphatase: hisB (FIV34_06895).
Step 7: 3-(Imidazol-4-yl)-2-oxopropyl phosphate <=> L-Histidinol phosphate. L-Histidinol phosphate + 2-Oxoglutarate <=> 3-(Imidazol-4-yl)-2-oxopropyl phosphate + L-Glutamate (R03243, EC 2.6.1.9). Catalysed by histidinol-phosphate aminotransferase: FIV34_07020, hisC (FIV34_06890).
Step 8: L-Histidinol phosphate => L-Histidinol. L-Histidinol phosphate + H2O <=> L-Histidinol + Orthophosphate (R03013, EC 3.1.3.15). Catalysed by imidazoleglycerol-phosphate dehydratase / histidinol-phosphatase: hisB; histidinol-phosphatase: FIV34_16635, hisN (FIV34_07785).
Step 9: L-Histidinol => L-Histidinal. L-Histidinol + NAD+ <=> L-Histidinal + NADH + H+ (R03012, EC 1.1.1.23). Catalysed by histidinol dehydrogenase: hisD (FIV34_06885).
Step 10: L-Histidinal => L-Histidine. L-Histidinal + H2O + NAD+ <=> L-Histidine + NADH + H+ (R01163, EC 1.1.1.23). Catalysed by histidinol dehydrogenase: hisD.

Histidine degradation, histidine => N-formiminoglutamate => glutamate (module M00045, complete in this genome)
Step 1: L-Histidine => Urocanate. L-Histidine <=> Urocanate + Ammonia (R01168, EC 4.3.1.3). Catalysed by histidine ammonia-lyase: FIV34_06865.
Step 2: Urocanate => 4-Imidazolone-5-propanoate. 4-Imidazolone-5-propanoate <=> Urocanate + H2O (R02914, EC 4.2.1.49). Catalysed by urocanate hydratase: hutU (FIV34_05960).
Step 3: 4-Imidazolone-5-propanoate => N-Formimino-L-glutamate. 4-Imidazolone-5-propanoate + H2O <=> N-Formimino-L-glutamate (R02288, EC 3.5.2.7). Catalysed by imidazolonepropionase: FIV34_07930.
Step 4: N-Formimino-L-glutamate => N-Formyl-L-glutamate. N-Formimino-L-glutamate + H2O <=> N-Formyl-L-glutamate + Ammonia (R02286, EC 3.5.3.13). Catalysed by formimidoylglutamate deiminase: FIV34_07945.
Step 5: N-Formyl-L-glutamate => L-Glutamate. N-Formyl-L-glutamate + H2O <=> Formate + L-Glutamate (R00525, EC 3.5.1.68). Catalysed by N-formylglutamate deformylase: hutG (FIV34_14515).

Further reactions
  L-Histidine => Hercynine. L-Histidine + 3 S-Adenosyl-L-methionine + H+ <=> Hercynine + 3 S-Adenosyl-L-homocysteine (R01169, EC 2.1.1.44). Catalysed by L-histidine Nalpha-methyltransferase: egtD (FIV34_07305).
  Imidazole-4-acetaldehyde => Imidazole-4-acetate. Imidazole-4-acetaldehyde + NAD+ + H2O <=> Imidazole-4-acetate + NADH + H+ (R04065, EC 1.2.1.3). Catalysed by aldehyde dehydrogenase (NAD+): FIV34_14690.
  N-Methylhistamine => Methylimidazole acetaldehyde. N-Methylhistamine + H2O + Oxygen <=> Methylimidazole acetaldehyde + Ammonia + Hydrogen peroxide (R04674, EC 1.4.3.4). Catalysed by monoamine oxidase: FIV34_16435, FIV34_00485.

Modules complete in this genome
  Histidine biosynthesis, PRPP => histidine (M00026)
  Histidine degradation, histidine => N-formiminoglutamate => glutamate (M00045)
